Organism: Phytophthora infestans T30-4. Proteins placed by automatic annotation (unreviewed entries).

Other members. Genes: PITG_12037 (D0NHS1), PITG_16280 (D0NTI8)

Pathway: nitrogen metabolism (energy metabolism) in Phytophthora infestans T30-4.
